MapMan bin: Protein modification > phosphorylation > CMGC protein kinase superfamily > CDK protein kinase families > protein kinase (CDK9)
Species: Malus domestica
Database: MapMan bin assignment (PLAZA 5.0)
Identifier: 18.4.3.1.8
Parent bin: Protein modification > phosphorylation > CMGC protein kinase superfamily > CDK protein kinase families

Genes assigned to this bin (22):
- MD14G1205700
- MD08G1214900
- MD12G1233100
- MD09G1056500
- MD06G1134300
- MD15G1397900
- MD06G1198100
- MD17G1239400
- MD09G1246500
- MD02G1048200
- MD14G1150700
- MD15G1336200
- MD01G1014800
- MD17G1054000
- MD08G1244800
- MD10G1033600
- MD04G1216500
- MD03G1227900
- MD15G1439900
- MD13G1173900
- MD05G1032700
- MD11G1247100
